Glycolysis in Saccharimonas aalborgensis (SeqCode)

Class: Carbohydrate degradation. Proteins placed by automatic annotation (unreviewed entries).

Sub-pathway: D-glyceraldehyde 3-phosphate from glycerone phosphate
Step 1 of 1: triose-phosphate isomerase (EC 5.3.1.1). Genes: tpiA (L336_0274, R4PKB8)
  D-glyceraldehyde 3-phosphate = dihydroxyacetone phosphate [RHEA:18585]

Sub-pathway: pyruvate from D-glyceraldehyde 3-phosphate
Step 2 of 5: phosphoglycerate kinase (EC 2.7.2.3). Genes: pgk (L336_0275, R4PM77)
  (2R)-3-phosphoglycerate + ATP = (2R)-3-phospho-glyceroyl phosphate + ADP [RHEA:14801]
Step 5 of 5: pyruvate kinase (EC 2.7.1.40). Genes: pyk (L336_0276, R4PUY2)
  pyruvate + ATP = phosphoenolpyruvate + ADP + H(+) [RHEA:18157]
